Devosia neptuniae A18/4-1
=========================

Carbohydrate-active enzymes of this genome, by CAZy family (locus or protein name [GenBank protein]).
Taxonomy ID: 191302
Lineage: cellular organisms; Bacteria; Pseudomonadati; Pseudomonadota; Alphaproteobacteria; Hyphomicrobiales; Devosiaceae; Devosia
Glycoside Hydrolases (GH) in 51 proteins; GlycosylTransferases (GT) in 43 proteins; Polysaccharide Lyases (PL) in 2 proteins; Carbohydrate Esterases (CE) in 5 proteins; Carbohydrate-Binding Modules (CBM) in 5 proteins

GH1
  N8A98_03430 [UXN70263.1]
GH2
  N8A98_17765 [UXN69071.1]
  N8A98_23245 [UXN70080.1]
  N8A98_12120 [UXN71871.1]
GH3
  N8A98_16555 [UXN68845.1]
  N8A98_09010 [UXN71293.1]
  N8A98_19755 [UXN72211.1]
  N8A98_02715 [UXN70126.1]
GH4
  N8A98_14615 [UXN68489.1]
  N8A98_14620 [UXN68490.1]
GH5
  N8A98_15305 [UXN68617.1]
  N8A98_06320 (fragment) [UXN70798.1]
GH13
  N8A98_19630 (TreZ) [UXN69413.1]
  N8A98_12895 [UXN72016.1]
  N8A98_19635 (TreY) [UXN69414.1]
  N8A98_05035 [UXN70559.1]
  N8A98_04980 [UXN70548.1]
  N8A98_12885 [UXN72014.1]
GH16
  N8A98_17855 [UXN69084.1]
GH20
  N8A98_06380 [UXN70810.1]
GH23
  N8A98_21860 [UXN69821.1]
  N8A98_17630 (fragment) [UXN69045.1]
GH25
  N8A98_09240 [UXN71339.1]
GH29
  N8A98_17805 (fragment) [UXN72191.1]
GH33
  N8A98_07375 [UXN71000.1]
GH38
  N8A98_12235 [UXN71891.1]
GH39
  N8A98_03280 [UXN70235.1]
GH42
  N8A98_20310 [UXN69541.1]
GH43+CBM91
  N8A98_09185 [UXN71328.1]
GH51
  N8A98_22865 [UXN70010.1]
GH78
  N8A98_05600 [UXN70661.1]
GH95
  N8A98_22500 [UXN69943.1]
GH103
  N8A98_11555 [UXN71764.1]
  N8A98_11345 [UXN71728.1]
GH108
  N8A98_02570 [UXN72243.1]
GH127
  N8A98_01540 [UXN67772.1]
  N8A98_12800 [UXN71997.1]
  N8A98_00695 [UXN68067.1]
GH130
  N8A98_01800 [UXN67820.1]
GH151
  N8A98_22515 (fragment) [UXN69946.1]
  N8A98_22510 (fragment) [UXN69945.1]
GH154
  N8A98_13585 [UXN68302.1]
GH159
  N8A98_22895 [UXN70016.1]
GH172
  N8A98_16310 [UXN68799.1]
GH186
  N8A98_03035 [UXN70186.1]
GHnc
  N8A98_18115 [UXN69134.1]
  N8A98_12050 [UXN71857.1]
  N8A98_22820 [UXN70001.1]
  N8A98_21175 [UXN69695.1]
GT1
  N8A98_01710 [UXN68204.1]
  N8A98_21435 [UXN69741.1]
GT2
  N8A98_18200 [UXN69150.1]
  N8A98_18805 [UXN69263.1]
  N8A98_01930 [UXN67843.1]
  N8A98_11885 [UXN71827.1]
  N8A98_18810 [UXN69264.1]
  N8A98_18800 [UXN69262.1]
  N8A98_20475 [UXN69572.1]
  N8A98_17560 [UXN69031.1]
  N8A98_05575 [UXN70656.1]
  N8A98_05790 [UXN70698.1]
  N8A98_18195 [UXN69149.1]
  N8A98_09075 [UXN71306.1]
  N8A98_18830 [UXN69268.1]
  N8A98_17880 [UXN69089.1]
  N8A98_03025 (MdoH) [UXN70184.1]
  N8A98_18815 [UXN69265.1]
  N8A98_18785 [UXN69259.1]
GT4
  N8A98_21490 [UXN69752.1]
  N8A98_08225 [UXN71156.1]
  N8A98_17600 [UXN69039.1]
  N8A98_01805 [UXN67821.1]
  N8A98_17605 [UXN69040.1]
  N8A98_16565 [UXN68846.1]
GT5
  N8A98_15760 (GlgA) [UXN72167.1]
GT8
  N8A98_07720 [UXN71063.1]
GT19
  N8A98_20330 [UXN69545.1]
GT20
  N8A98_14140 [UXN68401.1]
GT25
  N8A98_11170 (fragment) [UXN71704.1]
GT26
  N8A98_17670 [UXN69052.1]
GT28
  N8A98_16010 (fragment) [UXN68741.1]
GT32
  N8A98_07725 [UXN71064.1]
GT35
  N8A98_15745 [UXN68695.1]
GT51
  N8A98_18915 [UXN69282.1]
  N8A98_12265 (PbpC) [UXN71897.1]
  N8A98_10835 [UXN71639.1]
  N8A98_02625 [UXN70110.1]
  N8A98_08410 [UXN71188.1]
GT94
  N8A98_20950 (fragment) [UXN69658.1]
GT119
  N8A98_16005 [UXN72172.1]
GT121
  N8A98_07715 [UXN71062.1]
GTnc
  N8A98_17870 [UXN69087.1]
PL15
  N8A98_01580 [UXN67779.1]
PL33
  N8A98_13550 (fragment) [UXN68296.1]
CE4
  N8A98_14195 (PuuE) [UXN68412.1]
CE7
  N8A98_06575 [UXN70847.1]
CE9
  N8A98_21885 (NagA) [UXN69826.1]
  N8A98_01075 [UXN68132.1]
CE11
  N8A98_16055 (LpxC) [UXN68750.1]
CBM48+GH13
  N8A98_15770 (GlgX) [UXN68699.1]
  N8A98_15750 (GlgB) [UXN68696.1]
CBM50
  N8A98_23080 [UXN70050.1]
  N8A98_20865 [UXN69641.1]